A KEGG organism pathway
Organism: Mycobacterium gallinarum (Prokaryotes > Bacteria > Actinomycetota > Mycobacterium)
Derived from the reference map by orthology, which does not show that the pathway is active here.

[Reactions]
  L-Glutamate => L-Glutamyl 5-phosphate. ATP + L-Glutamate <=> ADP + L-Glutamyl 5-phosphate (R00239, EC 2.7.2.11). Catalysed by glutamate 5-kinase: proB (MGALJ_23270).
  L-Glutamyl 5-phosphate => L-Glutamate 5-semialdehyde. L-Glutamate 5-semialdehyde + Orthophosphate + NADP+ <=> L-Glutamyl 5-phosphate + NADPH + H+ (R03313, EC 1.2.1.41). Catalysed by glutamate-5-semialdehyde dehydrogenase: proA (MGALJ_23160).

This pathway is Carbapenem biosynthesis - Mycobacterium gallinarum.
KEGG pathway mgau00332
Class: Metabolism > Biosynthesis of other secondary metabolites
